A KEGG organism pathway
Organism: Oryzias latipes (Japanese medaka) (Eukaryotes > Animals > Fishes > other Teleostei)
Derived from the reference map by orthology, which does not show that the pathway is active here.

Interactions and regulation (reference wiring, genes placed by orthology):
  pan2 binds pan3.
  pabpc4 group (pabpc4, pabpc1a, pabpc1l, pabpc1b) binds btg4 group (btg4, tob2, btg1, tob1a, btg3, si:dkey-79d12.5, 101175551 [TOB]).
  pabpc4 group activates pan3 by binding.
  pabpc4 group activates cnot8/cnot7.

Genes:
  pfkpa (101155970): ATP-dependent 6-phosphofructokinase, platelet type isoform X7 [K00850; EC 2.7.1.11]
  pfkma (101163079): ATP-dependent 6-phosphofructokinase, muscle type [K00850; EC 2.7.1.11]
  pfkp (101163356): ATP-dependent 6-phosphofructokinase, platelet type isoform X3 [K00850; EC 2.7.1.11]
  pfkla (101169572): ATP-dependent 6-phosphofructokinase, liver type [K00850; EC 2.7.1.11]
  pfkmb (101174339): ATP-dependent 6-phosphofructokinase, muscle type [K00850; EC 2.7.1.11]
  pnpt1 (101159526): polyribonucleotide nucleotidyltransferase 1, mitochondrial [K00962; EC 2.7.7.8]
  parn (101157188): poly(A)-specific ribonuclease PARN [K01148; EC 3.1.13.4]
  eno1b (101159663): alpha-enolase-like [K01689; EC 4.2.1.11]
  eno1a (101163325): enolase isoform X1 [K01689; EC 4.2.1.11]
  eno2 (101165077): gamma-enolase [K01689; EC 4.2.1.11]
  eno2 (101175265): gamma-enolase [K01689; EC 4.2.1.11]
  tent4b (101157441): non-canonical poly(A) RNA polymerase PAPD5 [K03514; EC 2.7.7.19]
  tent4a (101162261): non-canonical poly(A) RNA polymerase PAPD7 isoform X1 [K03514; EC 2.7.7.19]
  101163355: non-canonical poly(A) RNA polymerase PAPD7 [K03514; EC 2.7.7.19]
  exosc9 (101156627): exosome complex component RRP45 isoform X1 [K03678]
  exosc2 (101162770): exosome complex component RRP4 [K03679]
  exosc3 (101170911): exosome complex component RRP40 [K03681]
  hspa9 (101165155): stress-70 protein, mitochondrial [K04043]
  hspd1 (101163801): 60 kDa heat shock protein, mitochondrial [K04077; EC 5.6.1.7]
  exosc1 (101169338): exosome complex component CSL4 [K07573]
  cnot4a (101173388): CCR4-NOT transcription complex subunit 4 isoform X1 [K10643; EC 2.3.2.27]
  exosc4 (101170622): exosome complex component RRP41 [K11600]
  pan2 (101157055): PAN2-PAN3 deadenylation complex catalytic subunit PAN2 [K12571; EC 3.1.13.4]
  pan3 (101173181): PAN2-PAN3 deadenylation complex subunit PAN3 [K12572]
  cnot3a (101161264): CCR4-NOT transcription complex subunit 3 isoform X1 [K12580]
  101168303: CCR4-NOT transcription complex subunit 3 [K12580]
  cnot8 (101160578): CCR4-NOT transcription complex subunit 8 [K12581]
  cnot7 (101165240): CCR4-NOT transcription complex subunit 7 [K12581]
  dcps (101158538): m7GpppX diphosphatase [K12584; EC 3.6.1.59]
  dis3 (101166822): exosome complex exonuclease RRP44 [K12585; EC 3.1.13.-]
  exosc8 (101168140): exosome complex component RRP43 [K12586]
  exosc6 (101155271): exosome complex component MTR3 [K12587]
  exosc7 (101160328): exosome complex component RRP42 [K12589]
  exosc5 (101161262): exosome complex component RRP46 [K12590]
  exosc10 (101172813): exosome component 10 [K12591; EC 3.1.13.-]
  c1d (101167066): nuclear nucleic acid-binding protein C1D [K12592]
  mphosph6 (101173700): M-phase phosphoprotein 6 isoform X1 [K12593]
  zcchc7 (101170154): zinc finger CCHC domain-containing protein 7 isoform X1 [K12597]
  105354880: zinc finger CCHC domain-containing protein 7 [K12597]
  mtrex (100304468): exosome RNA helicase MTR4 [K12598; EC 5.6.2.6]
  skic2 (101154960): helicase SKI2W [K12599; EC 5.6.2.6]
  skic3 (101169615): tetratricopeptide repeat protein 37 [K12600]
  skic8 (101172406): WD repeat-containing protein 61 [K12602]
  101160421: CCR4-NOT transcription complex subunit 6 [K12603; EC 3.1.13.4]
  cnot6l (101166103): CCR4-NOT transcription complex subunit 6-like isoform X1 [K12603; EC 3.1.13.4]
  cnot1 (101156649): CCR4-NOT transcription complex subunit 1 isoform X3 [K12604]
  cnot2 (101162525): CCR4-NOT transcription complex subunit 2 [K12605]
  101170887: CCR4-NOT transcription complex subunit 2 [K12605]
  cnot9 (100049470): CCR4-NOT transcription complex subunit 9 [K12606]
  cnot10 (101170457): CCR4-NOT transcription complex subunit 10 isoform X1 [K12607]
  dcp1a (101172080): mRNA-decapping enzyme 1A [K12610; EC 3.-.-.-]
  dcp1b (101173273): mRNA-decapping enzyme 1B isoform X1 [K12611; EC 3.-.-.-]
  dcp2 (101159655): m7GpppN-mRNA hydrolase isoform X2 [K12613; EC 3.6.1.62]
  101166148: probable ATP-dependent RNA helicase ddx6 [K12614; EC 5.6.2.7]
  ddx6 (101169303): probable ATP-dependent RNA helicase DDX6 [K12614; EC 5.6.2.7]
  101167942: enhancer of mRNA-decapping protein 3 [K12615]
  edc3 (101169936): enhancer of mRNA-decapping protein 3 [K12615]
  edc4 (101174262): enhancer of mRNA-decapping protein 4 isoform X1 [K12616]
  patl1 (101169509): protein PAT1 homolog 1 [K12617]
  xrn1 (101169885): 5'-3' exoribonuclease 1 isoform X1 [K12618; EC 3.1.13.-]
  xrn2 (101163131): 5'-3' exoribonuclease 2 [K12619; EC 3.1.13.-]
  lsm1 (101156502): U6 snRNA-associated Sm-like protein LSm1 [K12620]
  lsm2 (101162034): U6 snRNA-associated Sm-like protein LSm2 [K12621]
  lsm3 (101175071): U6 snRNA-associated Sm-like protein LSm3 [K12622]
  lsm4 (101168448): U6 snRNA-associated Sm-like protein LSm4 [K12623]
  lsm5 (101173342): U6 snRNA-associated Sm-like protein LSm5 isoform X1 [K12624]
  lsm6 (101156227): U6 snRNA-associated Sm-like protein LSm6 [K12625]
  lsm7 (101175386): U6 snRNA-associated Sm-like protein LSm7 [K12626]
  lsm8 (101159787): LSM8 homolog, U6 small nuclear RNA associated [K12627]
  pabpc4 (101159058): polyadenylate-binding protein 4 [K13126]
  pabpc1a (101163762): polyadenylate-binding protein 1 [K13126]
  pabpc1l (101167536): embryonic polyadenylate-binding protein isoform X1 [K13126]
  pabpc1b (101169122): polyadenylate-binding protein 1-like [K13126]
  dhx36 (101175497): ATP-dependent RNA helicase DHX36 [K14442; EC 5.6.2.6]
  btg4 (101158966): maternal B9.10 protein [K14443]
  tob2 (101169611): protein Tob2 [K14443]
  btg1 (101169651): protein BTG1 [K14443]
  tob1a (101171994): protein Tob1 [K14443]
  si:dkey-79d12.5 (101173496): protein BTG3 [K14443]
  btg3 (101175185): protein BTG3 [K14443]
  101175551: protein Tob1 [K14443]
  101171079: U8 snoRNA-decapping enzyme-like [K16855; EC 3.6.1.62, 3.6.1.64]
  dis3l (101159171): DIS3-like exonuclease 1 isoform X1 [K18681; EC 3.1.13.-]

This pathway is RNA degradation - Oryzias latipes (Japanese medaka).
KEGG pathway ola03018
Class: Genetic Information Processing > Folding, sorting and degradation
